Gluconeogenesis in Cyclobacterium xiamenense

Class: Carbohydrate biosynthesis. Proteins placed by automatic annotation (unreviewed entries).

Member: pyruvate, water dikinase (EC 2.7.9.2). Genes: SAMN05192553_101201 (A0A1H6TKY1)
  pyruvate + ATP + H2O = phosphoenolpyruvate + AMP + phosphate + 2 H(+) [RHEA:11364]
Member: glucose-6-phosphate isomerase (EC 5.3.1.9). Genes: pgi (SAMN05192553_105145, A0A1H6ZXN0)
  alpha-D-glucose 6-phosphate = beta-D-fructose 6-phosphate [RHEA:11816]
Member: triose-phosphate isomerase (EC 5.3.1.1). Genes: tpiA (SAMN05192553_102556, A0A1H6WKT6)
  D-glyceraldehyde 3-phosphate = dihydroxyacetone phosphate [RHEA:18585]
Member: phosphoenolpyruvate carboxykinase (ATP) (EC 4.1.1.49). Genes: pckA (SAMN05192553_101246, A0A1H6TPW4)
  oxaloacetate + ATP = phosphoenolpyruvate + ADP + CO2 [RHEA:18617]
